One subsystem of Path2Models BMID000000142552, a genome-scale metabolic model of Verticillium albo-atrum (strain VaMs.102 / ATCC MYA-4576 / FGSC 10136): 24 reactions and 14 genes.
The model assigns no subsystems; reactions are grouped by the KEGG pathway of their KEGG reaction, so a group may be only a fragment of its pathway. Arrows are two-way because the pipeline did not curate directions.

reaction | equation | compartment | EC | gene rule | PMID
5,10-Methylenetetrahydrofolate:dUMP C-methyltransferase | (6R)-5,10-methylenetetrahydrofolate + dUMP <-> dTMP + dihydrofolate(2-) | intracellular | 2.1.1.45 | VDBG_03491 | -
5,6,7,8-tetrahydrofolate:NAD+ oxidoreductase | H(+) + NADH(2-) + dihydrofolate(2-) <-> (6S)-5,6,7,8-tetrahydrofolate + NAD(+) | intracellular | 1.5.1.3 | VDBG_08754 | -
5,10-methylenetetrahydrofolate:NAD+ oxidoreductase | (6R)-5,10-methylenetetrahydrofolate + NAD(+) <-> NADH(2-) + (6R)-5,10-methenyltetrahydrofolate | intracellular | 1.5.1.15, 1.5.1.5 | VDBG_06118 or VDBG_04290 | -
5,10-Methenyltetrahydrofolate 5-hydrolase (decyclizing) | H2O + (6R)-5,10-methenyltetrahydrofolate <-> H(+) + 10-formyltetrahydrofolate(2-) | intracellular | 3.5.4.9, 6.3.4.3 | VDBG_04290 | -
10-Formyltetrahydrofolate:5'-phosphoribosyl-5-amino-4-imidazolecarboxamide formyltransferase | 10-formyltetrahydrofolate(2-) + 5-amino-1-(5-phospho-D-ribosyl)imidazole-4-carboxamide(2-) <-> 5-formamido-1-(5-phospho-D-ribosyl)imidazole-4-carboxamide(2-) + (6S)-5,6,7,8-tetrahydrofolate | intracellular | 2.1.2.3 | VDBG_04916 or VDBG_04290 | -
5,10-Methylenetetrahydrofolate:glycine hydroxymethyltransferase | (6R)-5,10-methylenetetrahydrofolate + H2O + glycine <-> L-serine + (6S)-5,6,7,8-tetrahydrofolate | intracellular | 2.1.2.1 | VDBG_03593 or VDBG_07049 or VDBG_04426 | -
S-aminomethyldihydrolipoylprotein:(6S)-tetrahydrofolate aminomethyltransferase (ammonia-forming) | NH4(+) + dihydrolipoylprotein + (6R)-5,10-methylenetetrahydrofolate <-> (6S)-5,6,7,8-tetrahydrofolate + S(8)-aminomethyldihydrolipoylprotein | intracellular | 2.1.2.10 | VDBG_04426 or VDBG_03593 or VDBG_07049 | -
10-Formyltetrahydrofolate amidohydrolase | H2O + 10-formyltetrahydrofolate(2-) <-> H(+) + formate + (6S)-5,6,7,8-tetrahydrofolate | intracellular | 3.5.1.10 | VDBG_02510 | -
Formate:tetrahydrofolate ligase (ADP-forming) | ATP + formate + (6S)-5,6,7,8-tetrahydrofolate <-> 10-formyltetrahydrofolate(2-) + ADP + phosphate | intracellular | 3.5.4.9, 6.3.4.3 | VDBG_04290 or VDBG_04916 | -
10-Formyltetrahydrofolate:L-methionyl-tRNA N-formyltransferase | (6S)-5,6,7,8-tetrahydrofolate + N-formylmethionyl-tRNA(fMet) <-> 10-formyltetrahydrofolate(2-) + Met-tRNA(Met) | intracellular | 2.1.2.9 | VDBG_00436 | -
10-Formyltetrahydrofolate:5'-phosphoribosylglycinamide formyltransferase | H(+) + N(2)-formyl-N(1)-(5-phospho-D-ribosyl)glycinamide(2-) + (6S)-5,6,7,8-tetrahydrofolate <-> 10-formyltetrahydrofolate(2-) + N(1)-(5-phospho-D-ribosyl)glycinamide(1-) | intracellular | 2.1.2.2 | VDBG_04290 or VDBG_04916 | -
5,6,7,8-tetrahydrofolate:NADP+ oxidoreductase | H(+) + dihydrofolate(2-) + NADPH <-> NADP(+) + (6S)-5,6,7,8-tetrahydrofolate | intracellular | 1.5.1.3 | VDBG_08754 | -
dihydrofolate:NADP+ oxidoreductase | H(+) + NADPH + folate <-> dihydrofolate(2-) + NADP(+) | intracellular | 1.5.1.3 | VDBG_08754 | -
dihydrofolate:NAD+ oxidoreductase | H(+) + NADH(2-) + folate <-> dihydrofolate(2-) + NAD(+) | intracellular | 1.5.1.3 | VDBG_08754 | -
5-methyltetrahydrofolate:NAD+ oxidoreductase | H(+) + NADH(2-) + (6R)-5,10-methylenetetrahydrofolate <-> 5-methyltetrahydrofolate(2-) + NAD(+) | intracellular | 1.5.1.20 | VDBG_00123 or VDBG_00853 | -
5-methyltetrahydrofolate:NADP+ oxidoreductase | H(+) + (6R)-5,10-methylenetetrahydrofolate + NADPH <-> 5-methyltetrahydrofolate(2-) + NADP(+) | intracellular | 1.5.1.20, 1.7.99.5 | VDBG_00123 or VDBG_00853 | -
5-Methyltetrahydrofolate:L-homocysteine S-methyltransferase | L-methionine zwitterion + (6S)-5,6,7,8-tetrahydrofolate <-> homocysteine zwitterion + 5-methyltetrahydrofolate(2-) | intracellular | 2.1.1.13, 2.1.1.14 | VDBG_02454 | -
5-methyltetrahydrofolate:ferredoxin oxidoreductase | 2 H(+) + 2 reduced ferredoxin + (6R)-5,10-methylenetetrahydrofolate <-> 2 oxidized ferredoxin + 5-methyltetrahydrofolate(2-) | intracellular | 1.5.7.1 | VDBG_00123 or VDBG_00853 | -
5,10-methylenetetrahydrofolate:NADP+ oxidoreductase | (6R)-5,10-methylenetetrahydrofolate + NADP(+) <-> (6R)-5,10-methenyltetrahydrofolate + NADPH | intracellular | 1.5.1.5 | VDBG_04290 or VDBG_06118 | -
5-Formyltetrahydrofolate cyclo-ligase (ADP-forming) | H(+) + ATP + 5-Formyltetrahydrofolate <-> H(+) + (6R)-5,10-methenyltetrahydrofolate + ADP + phosphate | intracellular | 6.3.3.2 | VDBG_00791 | -
S-Aminomethyldihydrolipoylprotein:(6S)-tetrahydrofolate aminomethyltransferase (ammonia-forming) | H2O + (6R)-5,10-methenyltetrahydrofolate <-> H(+) + 5-Formyltetrahydrofolate | intracellular | 2.1.2.10 | VDBG_04426 | -
5,6,7,8-tetrahydrofolate:NADP+ oxidoreductase | 2 H(+) + 2 NADPH + folate <-> 2 NADP(+) + (6S)-5,6,7,8-tetrahydrofolate | intracellular | 1.5.1.3 | VDBG_08754 | -
5,6,7,8-tetrahydrofolate:NAD+ oxidoreductase | 2 H(+) + 2 NADH(2-) + folate <-> (6S)-5,6,7,8-tetrahydrofolate + 2 NAD(+) | intracellular | 1.5.1.3 | VDBG_08754 | -
5,10-Methylenetetrahydrofolate:D-alanine 2-hydroxymethyltransferase | D-alanine zwitterion + (6R)-5,10-methylenetetrahydrofolate + H2O <-> 2-methylserine zwitterion + (6S)-5,6,7,8-tetrahydrofolate | intracellular | 2.1.2.7 | VDBG_03593 or VDBG_04426 or VDBG_07049 | -

Subsystem: One carbon pool by folate